Purine nucleoside salvage in Pseudoxanthomonas indica

Class: Purine metabolism. Proteins placed by automatic annotation (unreviewed entries).

Member: S-methyl-5'-thioinosine phosphorylase (EC 2.4.2.44). Genes: SAMN06296058_3115 (A0A1T5LUQ7)
  S-methyl-5'-thioinosine + phosphate = 5-(methylsulfanyl)-alpha-D-ribose 1-phosphate + hypoxanthine [RHEA:30643]
